Clusters of the STRING functional association network
Organism: Papaver somniferum

Detection of mechanical stimulus, and Mechanosensitive ion channel protein YnaI-like: C5167_038176, C5167_014507, C5167_015409, C5167_006598, C5167_022404, C5167_031352, C5167_034075
Mechanosensitive ion channel MscS-like, plants/fungi, and Dienelactone hydrolase: C5167_036431, C5167_012047, C5167_020834, C5167_012053, C5167_015159, C5167_004600, C5167_010506, C5167_032653, C5167_032666, C5167_049438, C5167_049429, C5167_043836
Mechanosensitive ion channel MscS-like, plants/fungi, and Dienelactone hydrolase: C5167_036431, C5167_012053, C5167_015159, C5167_010506, C5167_032666, C5167_049438
Pumilio-like repeats, and CASP C terminal: C5167_036939, C5167_038130, C5167_040786, C5167_040914, C5167_017737, C5167_010679, C5167_011701, C5167_032726, C5167_033407, C5167_050301, C5167_000199, C5167_001999, C5167_003026, C5167_045659, C5167_046874
CASP C terminal, and Cell junction assembly: C5167_032726, C5167_033407, C5167_050301, C5167_000199, C5167_003026
Pumilio-like repeats: C5167_038130, C5167_040914, C5167_017737, C5167_010679, C5167_045659
Mixed, incl. POLYCHOME/GIGAS CELL1, and Apc13: C5167_039117, C5167_039663, C5167_019684, C5167_006157, C5167_023310, C5167_024456, C5167_008867, C5167_009400, C5167_032520, C5167_001573, C5167_001575, C5167_045912, C5167_045907
POLYCHOME/GIGAS CELL1, and Apc13: C5167_039663, C5167_024456, C5167_008867, C5167_032520, C5167_001573, C5167_001575, C5167_045907
Zinc finger, NF-X1-type, and FKBP-type peptidyl-prolyl cis-trans isomerase: C5167_038532, C5167_005285, C5167_023538, C5167_010926, C5167_003487
Anaphase-promoting complex subunit 15, and Dienelactone hydrolase: C5167_039117, C5167_019684, C5167_006157, C5167_023310, C5167_009400
Mixed, incl. Protein of unknown function DUF677, and Dienelactone hydrolase: C5167_012147, C5167_024418, C5167_024476, C5167_008663, C5167_010993, C5167_048034
Cyclin-dependent protein kinase inhibitor SMR11/SMR16, and Cyclin-dependent protein kinase inhibitor SMR: C5167_023326, C5167_035257, C5167_048217, C5167_002217, C5167_045426
Mixed, incl. Gamma-tubulin complex, and PPR repeat: C5167_036848, C5167_037850, C5167_038322, C5167_038774, C5167_039264, C5167_040819, C5167_041328, C5167_041061, C5167_017723, C5167_019350, C5167_018170, C5167_020137, C5167_012453, C5167_014544, C5167_014092, C5167_014666, C5167_014840, C5167_015711, C5167_015813, C5167_005584, C5167_005725, C5167_006617, C5167_022011, C5167_023120, C5167_023985, C5167_022908, C5167_024336, C5167_023983, C5167_025221, C5167_024936, C5167_024956, C5167_025302, C5167_025826, C5167_025825, C5167_008352, C5167_009807, C5167_009668, C5167_011147, C5167_031810, C5167_031815, C5167_033497, C5167_034302, C5167_032826, C5167_035024, C5167_049493, C5167_050540, C5167_050174, C5167_002647, C5167_003417, C5167_003162, C5167_003284, C5167_042268, C5167_043411, C5167_046162, C5167_046048, C5167_046340, C5167_047007, C5167_047068, C5167_046289
Mixed, incl. Gamma-tubulin complex, and Protein NEDD1: C5167_038322, C5167_040819, C5167_041328, C5167_017723, C5167_019350, C5167_018170, C5167_020137, C5167_012453, C5167_014544, C5167_014092, C5167_014666, C5167_014840, C5167_015711, C5167_015813, C5167_005584, C5167_005725, C5167_023120, C5167_023985, C5167_024336, C5167_023983, C5167_025221, C5167_024936, C5167_025826, C5167_025825, C5167_009807, C5167_009668, C5167_031810, C5167_031815, C5167_033497, C5167_034302, C5167_032826, C5167_035024, C5167_050540, C5167_002647, C5167_003417, C5167_003162, C5167_003284, C5167_042268, C5167_043411, C5167_046162, C5167_046048, C5167_046340, C5167_047007, C5167_047068, C5167_046289
Mixed, incl. Gamma-tubulin complex, and Protein NEDD1: C5167_038322, C5167_040819, C5167_041328, C5167_017723, C5167_019350, C5167_018170, C5167_020137, C5167_012453, C5167_014544, C5167_014092, C5167_014666, C5167_015813, C5167_005584, C5167_005725, C5167_023120, C5167_023985, C5167_023983, C5167_025221, C5167_024936, C5167_025826, C5167_025825, C5167_009668, C5167_031810, C5167_031815, C5167_033497, C5167_034302, C5167_035024, C5167_050540, C5167_002647, C5167_003417, C5167_003162, C5167_003284, C5167_042268, C5167_043411, C5167_046162, C5167_046048, C5167_046340, C5167_047007, C5167_047068, C5167_046289
Pentapeptide repeats (8 copies), and Photosystem II stabilization: C5167_017679, C5167_014075, C5167_015429, C5167_034071, C5167_049855, C5167_001398, C5167_001792, C5167_003899
Mixed, incl. Gamma-tubulin complex, and Protein NEDD1: C5167_038322, C5167_040819, C5167_041328, C5167_017723, C5167_019350, C5167_020137, C5167_012453, C5167_014092, C5167_014666, C5167_015813, C5167_005584, C5167_005725, C5167_023985, C5167_023983, C5167_025221, C5167_024936, C5167_025826, C5167_025825, C5167_031810, C5167_031815, C5167_033497, C5167_034302, C5167_035024, C5167_050540, C5167_002647, C5167_003417, C5167_003162, C5167_003284, C5167_042268, C5167_043411, C5167_046162, C5167_046048, C5167_046340, C5167_047007, C5167_046289
Mixed, incl. Gamma-tubulin complex, and Protein NEDD1: C5167_038322, C5167_040819, C5167_020137, C5167_012453, C5167_014092, C5167_014666, C5167_015813, C5167_005725, C5167_023985, C5167_023983, C5167_025221, C5167_024936, C5167_025826, C5167_025825, C5167_031810, C5167_031815, C5167_033497, C5167_034302, C5167_035024, C5167_002647, C5167_003417, C5167_003162, C5167_003284, C5167_042268, C5167_043411, C5167_046162, C5167_046048, C5167_046340, C5167_047007, C5167_046289
Gamma-tubulin complex, and Protein NEDD1: C5167_038322, C5167_020137, C5167_014092, C5167_014666, C5167_015813, C5167_023983, C5167_025826, C5167_025825, C5167_031810, C5167_033497, C5167_035024, C5167_002647, C5167_003417, C5167_003162, C5167_003284, C5167_043411, C5167_046162, C5167_046048, C5167_046340, C5167_047007, C5167_046289
Gamma-tubulin complex: C5167_038322, C5167_015813, C5167_025825, C5167_033497, C5167_035024, C5167_002647, C5167_003417, C5167_003162, C5167_003284, C5167_043411, C5167_046162, C5167_046048, C5167_046340, C5167_047007, C5167_046289
Equatorial microtubule organizing center, and Protein NEDD1: C5167_033497, C5167_002647, C5167_003417, C5167_003284, C5167_043411, C5167_046162, C5167_046048, C5167_046340, C5167_047007, C5167_046289
Equatorial microtubule organizing center: C5167_033497, C5167_003284, C5167_043411, C5167_046048, C5167_046340
Pentatricopeptide repeat domain: C5167_020137, C5167_014092, C5167_014666, C5167_023983, C5167_031810
Mixed, incl. Pentatricopeptide repeat-containing protein At1g15510-like, and mRNA modification: C5167_012453, C5167_005725, C5167_025221, C5167_024936, C5167_031815
PPR repeat, and Pentatricopeptide repeat: C5167_041328, C5167_017723, C5167_019350, C5167_005584, C5167_050540
Pentatricopeptide repeat-containing protein At4g14850-like, plant: C5167_014840, C5167_015711, C5167_024336, C5167_009807, C5167_032826
Mixed, incl. Chloroplast RNA modification, and Pentatricopeptide repeat-containing protein PPR5-like: C5167_036848, C5167_037850, C5167_038774, C5167_039264, C5167_041061, C5167_022011, C5167_022908, C5167_024956, C5167_008352, C5167_011147, C5167_049493
Mixed, incl. Pentatricopeptide repeat-containing protein PPR5-like, and Chloroplast mRNA processing: C5167_036848, C5167_038774, C5167_039264, C5167_022011, C5167_022908, C5167_049493
Pentatricopeptide repeat-containing protein At1g15510-like, and Pentatricopeptide repeat-containing protein At4g14850-like, plant: C5167_036373, C5167_036309, C5167_037196, C5167_038694, C5167_038695, C5167_040078, C5167_018049, C5167_014052, C5167_024505, C5167_031376, C5167_034904, C5167_051147, C5167_044062
Pentatricopeptide repeat-containing protein At1g15510-like, and Pentatricopeptide repeat-containing protein At4g14850-like, plant: C5167_037196, C5167_038694, C5167_038695, C5167_014052, C5167_051147
Mixed, incl. Pentatricopeptide repeat-containing protein At1g15510-like, and Probable transposase, Ptta/En/Spm, plant: C5167_040647, C5167_041247, C5167_022178, C5167_033310, C5167_034982, C5167_045385
Mixed, incl. E+ motif, and Pentacotripeptide-repeat region of PRORP: C5167_038431, C5167_006694, C5167_007010, C5167_049840, C5167_050432, C5167_001185, C5167_001950
Pentacotripeptide-repeat region of PRORP, and PPR repeat: C5167_037155, C5167_036517, C5167_038543, C5167_037363, C5167_038894, C5167_039011, C5167_037945, C5167_039262, C5167_040821, C5167_040840, C5167_040841, C5167_017010, C5167_040440, C5167_040670, C5167_040439, C5167_040830, C5167_040839, C5167_018818, C5167_019310, C5167_020602, C5167_019576, C5167_019375, C5167_011983, C5167_020773, C5167_012328, C5167_013847, C5167_015257, C5167_015575, C5167_005174, C5167_022889, C5167_023939, C5167_023456, C5167_025220, C5167_025222, C5167_009695, C5167_010903, C5167_009566, C5167_011542, C5167_031379, C5167_031373, C5167_033184, C5167_034650, C5167_033522, C5167_033623, C5167_034461, C5167_048003, C5167_035454, C5167_049113, C5167_049312, C5167_050071, C5167_050422, C5167_050548, C5167_003555, C5167_003025, C5167_043197, C5167_043458, C5167_044297, C5167_047898, C5167_047113, C5167_047556
PPR repeat, and Smr domain: C5167_037155, C5167_036517, C5167_038543, C5167_037363, C5167_038894, C5167_039011, C5167_037945, C5167_040821, C5167_040841, C5167_017010, C5167_040440, C5167_040670, C5167_040439, C5167_040830, C5167_040839, C5167_018818, C5167_019310, C5167_020602, C5167_019576, C5167_019375, C5167_011983, C5167_020773, C5167_012328, C5167_013847, C5167_015257, C5167_015575, C5167_005174, C5167_022889, C5167_023939, C5167_023456, C5167_025220, C5167_009695, C5167_010903, C5167_009566, C5167_011542, C5167_031373, C5167_033184, C5167_034650, C5167_033522, C5167_033623, C5167_048003, C5167_035454, C5167_049113, C5167_049312, C5167_050422, C5167_050548, C5167_003555, C5167_003025, C5167_043197, C5167_043458, C5167_044297, C5167_047113
PPR repeat, and Smr domain: C5167_037155, C5167_036517, C5167_038543, C5167_037363, C5167_038894, C5167_039011, C5167_037945, C5167_040821, C5167_040841, C5167_017010, C5167_040440, C5167_040670, C5167_040439, C5167_040830, C5167_019310, C5167_020602, C5167_019375, C5167_011983, C5167_015257, C5167_015575, C5167_005174, C5167_022889, C5167_023939, C5167_025220, C5167_009695, C5167_010903, C5167_009566, C5167_011542, C5167_031373, C5167_033184, C5167_034650, C5167_033522, C5167_033623, C5167_048003, C5167_035454, C5167_049113, C5167_049312, C5167_050422, C5167_050548, C5167_003025, C5167_043197, C5167_044297, C5167_047113
Pentacotripeptide-repeat region of PRORP, and PPR repeat: C5167_037155, C5167_036517, C5167_038543, C5167_037363, C5167_038894, C5167_039011, C5167_037945, C5167_040821, C5167_017010, C5167_040440, C5167_040670, C5167_040439, C5167_019310, C5167_020602, C5167_019375, C5167_011983, C5167_015257, C5167_015575, C5167_005174, C5167_022889, C5167_023939, C5167_025220, C5167_009695, C5167_010903, C5167_009566, C5167_011542, C5167_031373, C5167_033184, C5167_034650, C5167_033522, C5167_033623, C5167_049113, C5167_049312, C5167_050422, C5167_003025, C5167_043197
Pentacotripeptide-repeat region of PRORP, and PPR repeat: C5167_037155, C5167_036517, C5167_038543, C5167_037363, C5167_038894, C5167_039011, C5167_037945, C5167_017010, C5167_040440, C5167_040670, C5167_040439, C5167_019310, C5167_020602, C5167_015257, C5167_015575, C5167_005174, C5167_022889, C5167_009695, C5167_010903, C5167_009566, C5167_011542, C5167_031373, C5167_033184, C5167_034650, C5167_033522, C5167_033623, C5167_050422, C5167_003025, C5167_043197
Pentacotripeptide-repeat region of PRORP, and Pentatricopeptide repeat domain: C5167_037155, C5167_036517, C5167_038543, C5167_037363, C5167_038894, C5167_039011, C5167_037945, C5167_017010, C5167_019310, C5167_015257, C5167_015575, C5167_022889, C5167_009695, C5167_010903, C5167_009566, C5167_011542, C5167_031373, C5167_033184, C5167_034650, C5167_033623, C5167_050422, C5167_003025, C5167_043197
Mixed, incl. Pentacotripeptide-repeat region of PRORP, and mRNA stabilization: C5167_037155, C5167_038543, C5167_038894, C5167_039011, C5167_037945, C5167_017010, C5167_015575, C5167_009695, C5167_010903, C5167_009566, C5167_011542, C5167_031373, C5167_033184, C5167_050422, C5167_003025, C5167_043197
Mixed, incl. Pentacotripeptide-repeat region of PRORP, and mRNA stabilization: C5167_038543, C5167_038894, C5167_039011, C5167_037945, C5167_017010, C5167_009695, C5167_009566, C5167_011542, C5167_050422, C5167_003025, C5167_043197
